Pathway: Bacterial chemotaxis - Runella rosea
KEGG pathway run02030
Organism: Runella rosea (Prokaryotes > Bacteria > Bacteroidota > Runella)
Genes are placed on KEGG's reference pathway by orthology. The organism may not use every step.
Class: Cellular Processes > Cell motility

Genes:
* DR864_08815: chemotaxis protein CheB [K03412; EC 3.1.1.61, 3.5.1.44]
* DR864_09565: chemotaxis protein CheR [K13924; EC 2.1.1.80, 3.1.1.61]
* DR864_08820: protein-glutamate O-methyltransferase CheR [K00575; EC 2.1.1.80]
